Anoxybacillus gonensis BIM B-2085
=================================

Carbohydrate-active enzymes of this genome, by CAZy family (locus or protein name [GenBank protein]).
Taxonomy ID: 198467
Lineage: cellular organisms; Bacteria; Bacillati; Bacillota; Bacilli; Caryophanales; Anoxybacillaceae; Anoxybacillus
Glycoside Hydrolases (GH) in 18 proteins; GlycosylTransferases (GT) in 25 proteins; Carbohydrate Esterases (CE) in 6 proteins; Carbohydrate-Binding Modules (CBM) in 15 proteins

GH1
  ACRB9S_02185 [XUU58139.1]
GH13
  ACRB9S_02765 [XUU58243.1]
  ACRB9S_02505 [XUU58196.1]
  ACRB9S_14800 [XUU57712.1]
  ACRB9S_07135 (TreC) [XUU59042.1]
  ACRB9S_03040 [XUU58294.1]
GH23
  ACRB9S_03350 [XUU58353.1]
GH31
  ACRB9S_03045 [XUU58295.1]
GH32
  ACRB9S_14875 [XUU57725.1]
  ACRB9S_08750 [XUU56622.1]
GH36
  ACRB9S_12020 [XUU57228.1]
GH42
  ACRB9S_12000 [XUU57224.1]
GH52
  ACRB9S_11945 [XUU57214.1]
GH65
  ACRB9S_04100 [XUU58481.1]
GT2
  ACRB9S_04040 [XUU58472.1]
  ACRB9S_14080 [XUU57581.1]
  ACRB9S_04580 [XUU58570.1]
  ACRB9S_14135 [XUU57592.1]
  ACRB9S_14840 [XUU57718.1]
  ACRB9S_06425 [XUU58904.1]
  ACRB9S_11815 [XUU57189.1]
  ACRB9S_03000 [XUU58286.1]
GT4
  ACRB9S_08230 [XUU56524.1]
  ACRB9S_09140 (BshA) [XUU56690.1]
  ACRB9S_03405 [XUU58364.1]
GT5
  ACRB9S_12850 (GlgA) [XUU57381.1]
GT26
  ACRB9S_14245 [XUU57611.1]
GT28
  ACRB9S_05075 (MurG) [XUU58662.1]
  ACRB9S_01090 [XUU57974.1]
GT35
  ACRB9S_12845 [XUU57380.1]
GT51
  ACRB9S_12390 [XUU57298.1]
  ACRB9S_09030 [XUU56671.1]
  ACRB9S_14710 [XUU57694.1]
GT119
  ACRB9S_05070 (SpovE) [XUU58661.1]
  ACRB9S_03385 [XUU58360.1]
  ACRB9S_04855 (FtsW) [XUU58623.1]
GTnc
  ACRB9S_13760 (PseG) [XUU57523.1]
  ACRB9S_14115 (fragment) [XUU57588.1]
  ACRB9S_14110 [XUU57587.1]
CE4
  ACRB9S_05775 [XUU59209.1]
  ACRB9S_01080 (fragment) [XUU57972.1]
  ACRB9S_01875 (PdaA) [XUU59158.1]
  ACRB9S_00855 (PdaB) [XUU57940.1]
  ACRB9S_08765 [XUU56625.1]
CE14
  ACRB9S_09145 (Bshb1) [XUU59250.1]
CBM34+GH13
  ACRB9S_03020 [XUU58290.1]
CBM48+CBM34+GH13+CBM20
  ACRB9S_13925 [XUU57555.1]
CBM48+GH13
  ACRB9S_12865 (GlgB) [XUU57384.1]
CBM50
  ACRB9S_11405 [XUU57112.1]
  ACRB9S_06750 (YneA) [XUU58968.1]
  ACRB9S_06310 [XUU58883.1]
  ACRB9S_07865 [XUU56458.1]
  ACRB9S_09465 [XUU56751.1]
  ACRB9S_12665 [XUU57348.1]
  ACRB9S_11625 [XUU57155.1]
CBM50+CBM50+CBM50
  ACRB9S_04485 [XUU58551.1]
CBM68+CBM48+GH13
  ACRB9S_12515 (PulA) [XUU57321.1]